Organism: Homo sapiens
Evidence: text mining, prediction, high-throughput screens or automatic expansion of pathway diagrams; not curated as such by hand

Text-mined or predicted regulation:
- Transcription factors without a cited paper, each regulates transcription of [this gene product]: VDR [PAZAR, DoRothEA confidence D]

Intercellular roles and location: intracellular, transmembrane

Target: SMIM45
Identifier: A0A590UK83
Protein name: Small integral membrane protein 45